Tyrosine metabolism - Mycolicibacillus koreensis
KEGG pathway mkr00350
Organism: Mycolicibacillus koreensis (Prokaryotes > Bacteria > Actinomycetota > Mycolicibacillus)
Genes are placed on KEGG's reference pathway by orthology. The organism may not use every step.
Class: Metabolism > Amino acid metabolism

Reactions
* L-Tyrosine <=> 3-(4-Hydroxyphenyl)pyruvate. L-Tyrosine + 2-Oxoglutarate <=> 3-(4-Hydroxyphenyl)pyruvate + L-Glutamate (R00734, EC 2.6.1.9). Catalysed by histidinol-phosphate aminotransferase: MKOR_04840, hisC (MKOR_09440), pat (MKOR_33350).
* Homogentisate => 4-Maleylacetoacetate. Homogentisate + Oxygen <=> 4-Maleylacetoacetate (R02519, EC 1.13.11.5). Catalysed by homogentisate 1,2-dioxygenase: hmgA (MKOR_18970).
* 3,4-Dihydroxyphenylacetate => Homovanillate. S-Adenosyl-L-methionine + 3,4-Dihydroxyphenylacetate <=> S-Adenosyl-L-homocysteine + Homovanillate (R03304, EC 2.1.1.6). Catalysed by catechol O-methyltransferase: MKOR_01740.
* Tyramine => 4-Hydroxyphenylacetaldehyde. Tyramine + H2O + Oxygen <=> 4-Hydroxyphenylacetaldehyde + Ammonia + Hydrogen peroxide (R02382, EC 1.4.3.4). Catalysed by monoamine oxidase: aofH (MKOR_40700).
* 4-Hydroxyphenylacetaldehyde => 4-Hydroxyphenylethanol. 4-Hydroxyphenylethanol + NAD+ <=> 4-Hydroxyphenylacetaldehyde + NADH + H+ (R04304, EC 1.1.1.90). Catalysed by aryl-alcohol dehydrogenase: MKOR_00080.
* Succinate semialdehyde => Succinate. Succinate semialdehyde + NAD+ + H2O <=> Succinate + NADH + H+ (R00713, EC 1.2.1.16). Catalysed by succinate-semialdehyde dehydrogenase / glutarate-semialdehyde dehydrogenase: MKOR_08580, gabD1 (MKOR_28530), gabD2_2 (MKOR_36050).
* Succinate semialdehyde => Succinate. Succinate semialdehyde + NADP+ + H2O <=> Succinate + NADPH + H+ (R00714, EC 1.2.1.16, 1.2.1.79). Catalysed by succinate-semialdehyde dehydrogenase / glutarate-semialdehyde dehydrogenase: MKOR_08580, gabD1, gabD2_2.
* Dopamine => 3,4-Dihydroxyphenylacetaldehyde. Dopamine + H2O + Oxygen <=> 3,4-Dihydroxyphenylacetaldehyde + Ammonia + Hydrogen peroxide (R04300, EC 1.4.3.4). Catalysed by monoamine oxidase: aofH.
* Dopamine => 3-Methoxytyramine. S-Adenosyl-L-methionine + Dopamine <=> S-Adenosyl-L-homocysteine + 3-Methoxytyramine (R04301, EC 2.1.1.6). Catalysed by catechol O-methyltransferase: MKOR_01740.
* 3-Methoxytyramine => 3-Methoxy-4-hydroxyphenylacetaldehyde. 3-Methoxytyramine + H2O + Oxygen <=> 3-Methoxy-4-hydroxyphenylacetaldehyde + Hydrogen peroxide + Ammonia (R04890, EC 1.4.3.4). Catalysed by monoamine oxidase: aofH.
* L-Noradrenaline => 3,4-Dihydroxymandelaldehyde. L-Noradrenaline + H2O + Oxygen <=> 3,4-Dihydroxymandelaldehyde + Ammonia + Hydrogen peroxide (R02532, EC 1.4.3.4). Catalysed by monoamine oxidase: aofH.
* 3,4-Dihydroxymandelate <=> 3-Methoxy-4-hydroxymandelate. S-Adenosyl-L-methionine + 3,4-Dihydroxymandelate <=> S-Adenosyl-L-homocysteine + 3-Methoxy-4-hydroxymandelate (R04887, EC 2.1.1.6). Catalysed by catechol O-methyltransferase: MKOR_01740.
* L-Noradrenaline => L-Normetanephrine. S-Adenosyl-L-methionine + L-Noradrenaline <=> S-Adenosyl-L-homocysteine + L-Normetanephrine (R02534, EC 2.1.1.6). Catalysed by catechol O-methyltransferase: MKOR_01740.
* L-Normetanephrine => 3-Methoxy-4-hydroxyphenylglycolaldehyde. L-Normetanephrine + H2O + Oxygen <=> 3-Methoxy-4-hydroxyphenylglycolaldehyde + Ammonia + Hydrogen peroxide (R04893, EC 1.4.3.4). Catalysed by monoamine oxidase: aofH.
* L-Adrenaline => 3,4-Dihydroxymandelaldehyde. L-Adrenaline + H2O + Oxygen <=> 3,4-Dihydroxymandelaldehyde + Methylamine + Hydrogen peroxide (R02919, EC 1.4.3.4). Catalysed by monoamine oxidase: aofH.
* L-Adrenaline => L-Metanephrine. S-Adenosyl-L-methionine + L-Adrenaline <=> S-Adenosyl-L-homocysteine + L-Metanephrine (R02920, EC 2.1.1.6). Catalysed by catechol O-methyltransferase: MKOR_01740.
* L-Metanephrine => 3-Methoxy-4-hydroxyphenylglycolaldehyde. L-Metanephrine + H2O + Oxygen <=> 3-Methoxy-4-hydroxyphenylglycolaldehyde + Hydrogen peroxide + Methylamine (R04894, EC 1.4.3.4). Catalysed by monoamine oxidase: aofH.
* 3,4-Dihydroxyphenylethyleneglycol <=> 3,4-Dihydroxymandelaldehyde. 3,4-Dihydroxyphenylethyleneglycol + NAD+ <=> 3,4-Dihydroxymandelaldehyde + NADH + H+ (R04880, EC 1.1.1.1). Catalysed by S-(hydroxymethyl)glutathione dehydrogenase / alcohol dehydrogenase: MKOR_29110, MKOR_36950; alcohol dehydrogenase, propanol-preferring: adhA (MKOR_07930).
* 3,4-Dihydroxyphenylethyleneglycol => 3-Methoxy-4-hydroxyphenylethyleneglycol. S-Adenosyl-L-methionine + 3,4-Dihydroxyphenylethyleneglycol <=> S-Adenosyl-L-homocysteine + 3-Methoxy-4-hydroxyphenylethyleneglycol (R04881, EC 2.1.1.6). Catalysed by catechol O-methyltransferase: MKOR_01740.
